# Purine metabolism - Acanthaster planci (crown-of-thorns starfish)
KEGG pathway aplc00230
Organism: Acanthaster planci (crown-of-thorns starfish) (Eukaryotes > Animals > other Deuterostomes > Echinoderms)
Genes are placed on KEGG's reference pathway by orthology. The organism may not use every step.
Class: Metabolism > Nucleotide metabolism

[De novo purine biosynthesis, PRPP + glutamine => IMP (module M00048, complete in this genome)]
1. 5-Phospho-alpha-D-ribose 1-diphosphate + L-Glutamine => 5-Phosphoribosylamine. 5-Phosphoribosylamine + Diphosphate + L-Glutamate <=> L-Glutamine + 5-Phospho-alpha-D-ribose 1-diphosphate + H2O (R01072, EC 2.4.2.14). Catalysed by amidophosphoribosyltransferase: 110988625.
2. 5-Phosphoribosylamine => 5'-Phosphoribosylglycinamide. ATP + 5-Phosphoribosylamine + Glycine <=> ADP + Orthophosphate + 5'-Phosphoribosylglycinamide (R04144, EC 6.3.4.13). Catalysed by phosphoribosylamine--glycine ligase / phosphoribosylglycinamide formyltransferase / phosphoribosylformylglycinamidine cyclo-ligase: gart (110974915).
3. 5'-Phosphoribosylglycinamide => 5'-Phosphoribosyl-N-formylglycinamide. 10-Formyltetrahydrofolate + 5'-Phosphoribosylglycinamide <=> Tetrahydrofolate + 5'-Phosphoribosyl-N-formylglycinamide (R04325, EC 2.1.2.2). Catalysed by phosphoribosylamine--glycine ligase / phosphoribosylglycinamide formyltransferase / phosphoribosylformylglycinamidine cyclo-ligase: gart.
4. 5'-Phosphoribosyl-N-formylglycinamide => 2-(Formamido)-N1-(5'-phosphoribosyl)acetamidine. ATP + 5'-Phosphoribosyl-N-formylglycinamide + L-Glutamine + H2O <=> ADP + Orthophosphate + 2-(Formamido)-N1-(5'-phosphoribosyl)acetamidine + L-Glutamate (R04463, EC 6.3.5.3). Catalysed by phosphoribosylformylglycinamidine synthase: pfas (110989801).
5. 2-(Formamido)-N1-(5'-phosphoribosyl)acetamidine => Aminoimidazole ribotide. ATP + 2-(Formamido)-N1-(5'-phosphoribosyl)acetamidine <=> ADP + Orthophosphate + Aminoimidazole ribotide (R04208, EC 6.3.3.1). Catalysed by phosphoribosylamine--glycine ligase / phosphoribosylglycinamide formyltransferase / phosphoribosylformylglycinamidine cyclo-ligase: gart.
6. Aminoimidazole ribotide => 5-Carboxyamino-1-(5-phospho-D-ribosyl)imidazole. Reaction R07404. No gene is listed for this step.
7. 5-Carboxyamino-1-(5-phospho-D-ribosyl)imidazole <=> 1-(5-Phospho-D-ribosyl)-5-amino-4-imidazolecarboxylate. Reaction R07405. No gene is listed for this step.
- Alternative to steps 6-7: Aminoimidazole ribotide <=> 1-(5-Phospho-D-ribosyl)-5-amino-4-imidazolecarboxylate. 1-(5-Phospho-D-ribosyl)-5-amino-4-imidazolecarboxylate <=> Aminoimidazole ribotide + CO2 (R04209, EC 4.1.1.21). Catalysed by phosphoribosylaminoimidazole carboxylase / phosphoribosylaminoimidazole-succinocarboxamide synthase: paics (110988626).
8. 1-(5-Phospho-D-ribosyl)-5-amino-4-imidazolecarboxylate <=> 1-(5'-Phosphoribosyl)-5-amino-4-(N-succinocarboxamide)-imidazole. ATP + 1-(5-Phospho-D-ribosyl)-5-amino-4-imidazolecarboxylate + L-Aspartate <=> ADP + Orthophosphate + 1-(5'-Phosphoribosyl)-5-amino-4-(N-succinocarboxamide)-imidazole (R04591, EC 6.3.2.6). Catalysed by phosphoribosylaminoimidazole carboxylase / phosphoribosylaminoimidazole-succinocarboxamide synthase: paics.
9. 1-(5'-Phosphoribosyl)-5-amino-4-(N-succinocarboxamide)-imidazole <=> 1-(5'-Phosphoribosyl)-5-amino-4-imidazolecarboxamide. 1-(5'-Phosphoribosyl)-5-amino-4-(N-succinocarboxamide)-imidazole <=> Fumarate + 1-(5'-Phosphoribosyl)-5-amino-4-imidazolecarboxamide (R04559, EC 4.3.2.2). Catalysed by adenylosuccinate lyase: 110980289.
10. 1-(5'-Phosphoribosyl)-5-amino-4-imidazolecarboxamide => 1-(5'-Phosphoribosyl)-5-formamido-4-imidazolecarboxamide. 10-Formyltetrahydrofolate + 1-(5'-Phosphoribosyl)-5-amino-4-imidazolecarboxamide <=> Tetrahydrofolate + 1-(5'-Phosphoribosyl)-5-formamido-4-imidazolecarboxamide (R04560, EC 2.1.2.3). Catalysed by phosphoribosylaminoimidazolecarboxamide formyltransferase / IMP cyclohydrolase: atic (110974587).
11. 1-(5'-Phosphoribosyl)-5-formamido-4-imidazolecarboxamide <=> IMP. IMP + H2O <=> 1-(5'-Phosphoribosyl)-5-formamido-4-imidazolecarboxamide (R01127, EC 3.5.4.10). Catalysed by phosphoribosylaminoimidazolecarboxamide formyltransferase / IMP cyclohydrolase: atic.

[Adenine ribonucleotide degradation, AMP => Urate (module M00958, complete in this genome)]
1. AMP => IMP. AMP + H2O <=> IMP + Ammonia (R00181, EC 3.5.4.6). Catalysed by AMP deaminase: 110983013, 110988354.
2. IMP => Inosine. IMP + H2O <=> Inosine + Orthophosphate (R01126, EC 3.1.3.5). Catalysed by 5'-nucleotidase: nt5c2 (110983072), LOC110988384 (110988384); 5'-nucleotidase: 110983303, 110984626, 110987844.
3. From the substrate of step 1: AMP => Adenosine. AMP + H2O <=> Adenosine + Orthophosphate (R00183, EC 3.1.3.5). Catalysed by 5'-nucleotidase: nt5c2, LOC110988384; 5'-nucleotidase: 110983303, 110984626, 110987844.
4. Adenosine => Inosine. Adenosine + H2O <=> Inosine + Ammonia (R01560, EC 3.5.4.4). Catalysed by adenosine deaminase: 110975510, 110978222, 110978334, 110990847.
5. Inosine <=> Hypoxanthine. Inosine + Orthophosphate <=> Hypoxanthine + alpha-D-Ribose 1-phosphate (R01863, EC 2.4.2.1). Catalysed by purine-nucleoside phosphorylase: 110984761.
6. Hypoxanthine => Xanthine. Hypoxanthine + NAD+ + H2O <=> Xanthine + NADH + H+ (R01768, EC 1.17.1.4). Catalysed by xanthine dehydrogenase/oxidase: 110973665, 110973746, 110976709, 110976819, 110981399. Alternatively: Hypoxanthine + Oxygen + H2O <=> Xanthine + Hydrogen peroxide (R01769, EC 1.17.3.2). Catalysed by xanthine dehydrogenase/oxidase: 110973665, 110973746, 110976709, 110976819, 110981399.
7. Xanthine => Urate. Xanthine + NAD+ + H2O <=> Urate + NADH + H+ (R02103, EC 1.17.1.4). Catalysed by xanthine dehydrogenase/oxidase: 110973665, 110973746, 110976709, 110976819, 110981399. Alternatively: Xanthine + H2O + Oxygen <=> Urate + Hydrogen peroxide (R02107, EC 1.17.3.2). Catalysed by xanthine dehydrogenase/oxidase: 110973665, 110973746, 110976709, 110976819, 110981399.

[Adenine ribonucleotide biosynthesis, IMP => ADP,ATP (module M00049, complete in this genome)]
1. IMP => N6-(1,2-Dicarboxyethyl)-AMP. GTP + IMP + L-Aspartate <=> GDP + Orthophosphate + N6-(1,2-Dicarboxyethyl)-AMP (R01135, EC 6.3.4.4). Catalysed by adenylosuccinate synthase: 110983967.
2. N6-(1,2-Dicarboxyethyl)-AMP => AMP. N6-(1,2-Dicarboxyethyl)-AMP <=> Fumarate + AMP (R01083, EC 4.3.2.2). Catalysed by adenylosuccinate lyase: 110980289.
3. AMP <=> ADP. ATP + AMP <=> 2 ADP (R00127, EC 2.7.4.3). Catalysed by adenylate kinase: ak7 (110975235), 110987384, ak8 (110987535); adenylate kinase: ak6 (110981343); adenylate/nucleoside-diphosphate kinase: ak9 (110981474). Alternatively: Nucleoside triphosphate + AMP <=> NDP + ADP (R00333, EC 2.7.4.10). Catalysed by nucleoside-triphosphate--adenylate kinase: ak3 (110989635).
4. ADP <=> ATP. ATP + NDP <=> ADP + Nucleoside triphosphate (R00331, EC 2.7.4.6). Catalysed by nucleoside-diphosphate kinase: 110976854, nme7 (110977958), nme6 (110978783); adenylate/nucleoside-diphosphate kinase: ak9.

[Guanine ribonucleotide biosynthesis, IMP => GDP,GTP (module M00050, complete in this genome)]
1. IMP => Xanthosine 5'-phosphate. IMP + NAD+ + H2O <=> Xanthosine 5'-phosphate + NADH + H+ (R01130, EC 1.1.1.205). Catalysed by IMP dehydrogenase: 110988869.
2. Xanthosine 5'-phosphate => GMP. ATP + Xanthosine 5'-phosphate + Ammonia <=> AMP + Diphosphate + GMP (R01230, EC 6.3.5.2). Catalysed by GMP synthase (glutamine-hydrolysing): gmps (110976509). Alternatively: ATP + Xanthosine 5'-phosphate + L-Glutamine + H2O <=> AMP + Diphosphate + GMP + L-Glutamate (R01231, EC 6.3.5.2). Catalysed by GMP synthase (glutamine-hydrolysing): gmps.
3. GMP <=> GDP. ATP + GMP <=> ADP + GDP (R00332, EC 2.7.4.8). Catalysed by guanylate kinase: guk1 (110973091).
4. GDP <=> GTP. ATP + GDP <=> ADP + GTP (R00330, EC 2.7.4.6). Catalysed by nucleoside-diphosphate kinase: 110976854, nme7, nme6; adenylate/nucleoside-diphosphate kinase: ak9.

[Guanine ribonucleotide degradation, GMP => Urate (module M00959, complete in this genome)]
1. GMP => Guanosine. GMP + H2O <=> Guanosine + Orthophosphate (R01227, EC 3.1.3.5). Catalysed by 5'-nucleotidase: nt5c2, LOC110988384; 5'-nucleotidase: 110983303, 110984626, 110987844.
2. Guanosine <=> Guanine. Guanosine + Orthophosphate <=> Guanine + alpha-D-Ribose 1-phosphate (R02147, EC 2.4.2.1). Catalysed by purine-nucleoside phosphorylase: 110984761.
3. Guanine => Xanthine. Guanine + H2O <=> Xanthine + Ammonia (R01676, EC 3.5.4.3). Catalysed by guanine deaminase: gda (110987589).
4. Xanthine => Urate. Reaction R02103 (110973665, 110973746, 110976709, 110976819, 110981399), as in step 7 of module M00958. Alternatively: Reaction R02107 (110973665, 110973746, 110976709, 110976819, 110981399), as in step 7 of module M00958.

[Deoxyribonucleotide biosynthesis, ADP/GDP/CDP/UDP => dATP/dGTP/dCTP/dUTP (module M00053, complete in this genome)]
1. ADP => dADP. dADP + Thioredoxin disulfide + H2O <=> Thioredoxin + ADP (R02017, EC 1.17.4.1). Catalysed by ribonucleoside-diphosphate reductase subunit M1: rrm1 (110976922); ribonucleoside-diphosphate reductase subunit M2: 110979313, 110980173.
2. dADP <=> dATP. ATP + dADP <=> ADP + dATP (R01137, EC 2.7.4.6). Catalysed by nucleoside-diphosphate kinase: 110976854, nme7, nme6; adenylate/nucleoside-diphosphate kinase: ak9.
3. New starting compound: GDP => dGDP. dGDP + Thioredoxin disulfide + H2O <=> GDP + Thioredoxin (R02019, EC 1.17.4.1). Catalysed by ribonucleoside-diphosphate reductase subunit M1: rrm1; ribonucleoside-diphosphate reductase subunit M2: 110979313, 110980173.
4. dGDP <=> dGTP. ATP + dGDP <=> ADP + dGTP (R01857, EC 2.7.4.6). Catalysed by nucleoside-diphosphate kinase: 110976854, nme7, nme6; adenylate/nucleoside-diphosphate kinase: ak9.
5. New starting compound: CDP => dCDP. dCDP + Thioredoxin disulfide + H2O <=> Thioredoxin + CDP (R02024, EC 1.17.4.1). Catalysed by ribonucleoside-diphosphate reductase subunit M1: rrm1; ribonucleoside-diphosphate reductase subunit M2: 110979313, 110980173.
6. dCDP => dCTP. ATP + dCDP <=> ADP + dCTP (R02326, EC 2.7.4.6). Catalysed by nucleoside-diphosphate kinase: 110976854, nme7, nme6; adenylate/nucleoside-diphosphate kinase: ak9.
7. New starting compound: UDP => dUDP. dUDP + Thioredoxin disulfide + H2O <=> Thioredoxin + UDP (R02018, EC 1.17.4.1). Catalysed by ribonucleoside-diphosphate reductase subunit M1: rrm1; ribonucleoside-diphosphate reductase subunit M2: 110979313, 110980173.
8. dUDP => dUTP. ATP + dUDP <=> ADP + dUTP (R02331, EC 2.7.4.6). Catalysed by nucleoside-diphosphate kinase: 110976854, nme7, nme6; adenylate/nucleoside-diphosphate kinase: ak9.

[Purine degradation, xanthine => urea (module M00546, partly present)]
1. Xanthine => Urate. Reaction R02103 (110973665, 110973746, 110976709, 110976819, 110981399), as in step 7 of module M00958. Alternatively: Reaction R02107 (110973665, 110973746, 110976709, 110976819, 110981399), as in step 7 of module M00958.
2. Urate => 5-Hydroxyisourate. Urate + Oxygen + H2O <=> 5-Hydroxyisourate + Hydrogen peroxide (R02106, EC 1.7.3.3). Catalysed by urate oxidase: 110981412, 110981429.
3. 5-Hydroxyisourate => 5-Hydroxy-2-oxo-4-ureido-2,5-dihydro-1H-imidazole-5-carboxylate. 5-Hydroxyisourate + H2O <=> 5-Hydroxy-2-oxo-4-ureido-2,5-dihydro-1H-imidazole-5-carboxylate (R06601, EC 3.5.2.17). Catalysed by 5-hydroxyisourate hydrolase: 110977186.
4. 5-Hydroxy-2-oxo-4-ureido-2,5-dihydro-1H-imidazole-5-carboxylate => (S)-Allantoin. Reaction R06604. No gene is listed for this step.
5. (S)-Allantoin <=> Allantoate. (S)-Allantoin + H2O <=> Allantoate (R02425, EC 3.5.2.5). Catalysed by allantoinase: 110976487.
6. Allantoate <=> Urea. Allantoate + H2O <=> (S)-Ureidoglycolate + Urea (R02422, EC 3.5.3.4). Catalysed by allantoicase: allc (110979936).

[Further reactions]
- D-Ribose 5-phosphate => 5-Phospho-alpha-D-ribose 1-diphosphate. ATP + D-Ribose 5-phosphate <=> AMP + 5-Phospho-alpha-D-ribose 1-diphosphate (R01049, EC 2.7.6.1). Catalysed by ribose-phosphate pyrophosphokinase: 110988634.
- 1-(5'-Phosphoribosyl)-5-amino-4-imidazolecarboxamide <=> 5-Amino-4-imidazolecarboxyamide. 1-(5'-Phosphoribosyl)-5-amino-4-imidazolecarboxamide + Diphosphate <=> 5-Amino-4-imidazolecarboxyamide + 5-Phospho-alpha-D-ribose 1-diphosphate (R04378, EC 2.4.2.7). Catalysed by adenine phosphoribosyltransferase: aprt (110980126).
- Hypoxanthine => IMP. IMP + Diphosphate <=> Hypoxanthine + 5-Phospho-alpha-D-ribose 1-diphosphate (R01132, EC 2.4.2.8). Catalysed by hypoxanthine phosphoribosyltransferase: hprt1 (110973469).
- Adenine <=> Deoxyadenosine. Deoxyadenosine + Orthophosphate <=> Adenine + 2-Deoxy-D-ribose 1-phosphate (R02557, EC 2.4.2.1). Catalysed by purine-nucleoside phosphorylase: 110984761.
- dAMP <=> dADP. ATP + dAMP <=> ADP + dADP (R01547, EC 2.7.4.3). Catalysed by adenylate kinase: ak7, 110987384, ak8; adenylate kinase: ak6; adenylate/nucleoside-diphosphate kinase: ak9.
- dAMP <=> Deoxyadenosine. dAMP + H2O <=> Deoxyadenosine + Orthophosphate (R02088, EC 3.1.3.5, 3.1.3.89). Catalysed by 5'-nucleotidase: nt5c2, LOC110988384; 5'-deoxynucleotidase: hddc2 (110975316); 5'-nucleotidase: 110983303, 110984626, 110987844.
- Deoxyadenosine => Deoxyinosine. Deoxyadenosine + H2O <=> Deoxyinosine + Ammonia (R02556, EC 3.5.4.4). Catalysed by adenosine deaminase: 110975510, 110978222, 110978334, 110990847.
- Deoxyinosine <=> Hypoxanthine. Deoxyinosine + Orthophosphate <=> Hypoxanthine + 2-Deoxy-D-ribose 1-phosphate (R02748, EC 2.4.2.1). Catalysed by purine-nucleoside phosphorylase: 110984761.
- Adenine => 8-Hydroxyadenine. Adenine + NAD+ + H2O <=> 8-Hydroxyadenine + NADH + H+ (R12987, EC 1.17.1.4). Catalysed by xanthine dehydrogenase/oxidase: 110973665, 110973746, 110976709, 110976819, 110981399.
- 8-Hydroxyadenine => 2,8-Dihydroxyadenine. 8-Hydroxyadenine + NAD+ + H2O <=> 2,8-Dihydroxyadenine + NADH + H+ (R12988, EC 1.17.1.4). Catalysed by xanthine dehydrogenase/oxidase: 110973665, 110973746, 110976709, 110976819, 110981399.
- 8-Hydroxyadenine => 2,8-Dihydroxyadenine. 8-Hydroxyadenine + H2O + Oxygen <=> 2,8-Dihydroxyadenine + Hydrogen peroxide (R12990, EC 1.17.3.2). Catalysed by xanthine dehydrogenase/oxidase: 110973665, 110973746, 110976709, 110976819, 110981399.
- Adenine => 8-Hydroxyadenine. Adenine + H2O + Oxygen <=> 8-Hydroxyadenine + Hydrogen peroxide (R12989, EC 1.17.3.2). Catalysed by xanthine dehydrogenase/oxidase: 110973665, 110973746, 110976709, 110976819, 110981399.
- AMP <=> Adenine. AMP + Diphosphate <=> Adenine + 5-Phospho-alpha-D-ribose 1-diphosphate (R00190, EC 2.4.2.7). Catalysed by adenine phosphoribosyltransferase: aprt.
- Adenosine <=> AMP. ATP + Adenosine <=> ADP + AMP (R00185, EC 2.7.1.20). Catalysed by adenosine kinase: adk (110984975).
- Adenosine <=> Adenine. Adenosine + Orthophosphate <=> Adenine + alpha-D-Ribose 1-phosphate (R01561, EC 2.4.2.1). Catalysed by purine-nucleoside phosphorylase: 110984761.
- Xanthine => Xanthosine 5'-phosphate. Xanthosine 5'-phosphate + Diphosphate <=> Xanthine + 5-Phospho-alpha-D-ribose 1-diphosphate (R02142, EC 2.4.2.8). Catalysed by hypoxanthine phosphoribosyltransferase: hprt1.
- Xanthosine 5'-phosphate => Xanthosine. Xanthosine 5'-phosphate + H2O <=> Xanthosine + Orthophosphate (R02719, EC 3.1.3.5). Catalysed by 5'-nucleotidase: nt5c2, LOC110988384; 5'-nucleotidase: 110983303, 110984626, 110987844.
- Xanthosine <=> Xanthine. Xanthosine + Orthophosphate <=> Xanthine + alpha-D-Ribose 1-phosphate (R02297, EC 2.4.2.1). Catalysed by purine-nucleoside phosphorylase: 110984761.
- ADP => AMP. ADP + H2O <=> AMP + Orthophosphate (R00122, EC 3.6.1.5). Catalysed by apyrase: 110973950, 110973952, 110983083.
- ATP => ADP. ATP + H2O <=> ADP + Orthophosphate (R00086, EC 3.6.1.15, 3.6.1.5). Catalysed by apyrase: 110973950, 110973952, 110983083; nucleoside-triphosphatase: ntpcr (110983206).
- ATP => AMP. ATP + H2O <=> AMP + Diphosphate (R00087, EC 3.6.1.9). Catalysed by ectonucleotide pyrophosphatase/phosphodiesterase family member 1/3: LOC110979289 (110979289), LOC110985706 (110985706), LOC110985707 (110985707).
- ATP => 3',5'-Cyclic AMP. ATP <=> 3',5'-Cyclic AMP + Diphosphate (R00089, EC 4.6.1.1). Catalysed by adenylate cyclase 2: 110980095; adenylate cyclase 3: 110978247; adenylate cyclase 5: 110979349; adenylate cyclase 9: 110976938; adenylate cyclase 10: adcy10 (110986264).
- 3',5'-Cyclic AMP => AMP. 3',5'-Cyclic AMP + H2O <=> AMP (R00191, EC 3.1.4.17, 3.1.4.53). Catalysed by cAMP-specific phosphodiesterase 4: 110977429; dual 3',5'-cyclic-AMP and -GMP phosphodiesterase 11: 110984544, 110987097; calcium/calmodulin-dependent 3',5'-cyclic nucleotide phosphodiesterase: 110991018; cGMP-dependent 3',5'-cyclic phosphodiesterase: 110976225; high affinity cAMP-specific 3',5'-cyclic phosphodiesterase 7: 110978747; high affinity cAMP-specific and IBMX-insensitive 3',5'-cyclic phosphodiesterase 8: 110987947; cAMP and cAMP-inhibited cGMP 3',5'-cyclic phosphodiesterase 10: 110974504, pde10a (110982709); cGMP-inhibited 3',5'-cyclic phosphodiesterase A: 110989096.
- GMP => IMP. IMP + Ammonia + NADP+ <=> GMP + NADPH + H+ (R01134, EC 1.7.1.7). Catalysed by GMP reductase: LOC110984758 (110984758).
- Guanine => GMP. GMP + Diphosphate <=> Guanine + 5-Phospho-alpha-D-ribose 1-diphosphate (R01229, EC 2.4.2.8). Catalysed by hypoxanthine phosphoribosyltransferase: hprt1.
- GDP => GMP. GDP + H2O <=> GMP + Orthophosphate (R00328, EC 3.6.1.5, 3.6.1.6). Catalysed by apyrase: 110973950, 110973952, 110983083; ectonucleoside triphosphate diphosphohydrolase 5/6: 110981511; soluble calcium-activated nucleotidase 1: cant1 (110976233); ectonucleoside triphosphate diphosphohydrolase 4: 110979908.
- dGTP => dGMP. dGTP + H2O <=> dGMP + Diphosphate (R01855, EC 3.6.1.-). Catalysed by XTP/dITP diphosphohydrolase: itpa (110975833).
- dGMP <=> Deoxyguanosine. dGMP + H2O <=> Deoxyguanosine + Orthophosphate (R01968, EC 3.1.3.5, 3.1.3.89). Catalysed by 5'-nucleotidase: nt5c2, LOC110988384; 5'-deoxynucleotidase: hddc2; 5'-nucleotidase: 110983303, 110984626, 110987844.
- dGMP <=> dGDP. ATP + dGMP <=> ADP + dGDP (R02090, EC 2.7.4.8). Catalysed by guanylate kinase: guk1.
- N6-Succino-2-amino-2'-deoxyadenylate => dZMP. N6-Succino-2-amino-2'-deoxyadenylate <=> dZMP + Fumarate (R12851, EC 4.3.2.2). Catalysed by adenylosuccinate lyase: 110980289.
- dZMP => dZDP. dZMP + ATP <=> dZDP + ADP (R12852, EC 2.7.4.8). Catalysed by guanylate kinase: guk1.
- dZDP => dZTP. dZDP + ATP <=> dZTP + ADP (R12853, EC 2.7.4.6). Catalysed by nucleoside-diphosphate kinase: 110976854, nme7, nme6.
- Deoxyguanosine <=> Guanine. Deoxyguanosine + Orthophosphate <=> Guanine + 2-Deoxy-D-ribose 1-phosphate (R01969, EC 2.4.2.1). Catalysed by purine-nucleoside phosphorylase: 110984761.
- GTP => GDP. GTP + H2O <=> GDP + Orthophosphate (R00335, EC 3.6.1.5). Catalysed by apyrase: 110973950, 110973952, 110983083.
- GTP => GMP. GTP + H2O <=> GMP + Diphosphate (R00426, EC 3.6.1.9). Catalysed by ectonucleotide pyrophosphatase/phosphodiesterase family member 1/3: LOC110979289, LOC110985706, LOC110985707.
- Guanosine 3',5'-bis(diphosphate) <=> GDP. Guanosine 3',5'-bis(diphosphate) + H2O <=> GDP + Diphosphate (R00336, EC 3.1.7.2). Catalysed by guanosine-3',5'-bis(diphosphate) 3'-pyrophosphohydrolase: hddc3 (110974553).
- GTP => 3',5'-Cyclic GMP. GTP <=> 3',5'-Cyclic GMP + Diphosphate (R00434, EC 4.6.1.1, 4.6.1.2). Catalysed by guanylate cyclase, other: 110975095, 110979673, 110979674, 110988177; adenylate cyclase 2: 110980095; adenylate cyclase 3: 110978247; adenylate cyclase 5: 110979349; adenylate cyclase 9: 110976938; adenylate cyclase 10: adcy10; guanylate cyclase soluble subunit alpha: gucy1a2 (110983731); guanylate cyclase soluble subunit beta: 110980490, gucy1b1 (110983732), 110988774; guanylate cyclase 2F: 110981639; atrial natriuretic peptide receptor 2: 110987241.
- 3',5'-Cyclic GMP => GMP. 3',5'-Cyclic GMP + H2O <=> GMP (R01234, EC 3.1.4.17, 3.1.4.35). Catalysed by dual 3',5'-cyclic-AMP and -GMP phosphodiesterase 11: 110984544, 110987097; calcium/calmodulin-dependent 3',5'-cyclic nucleotide phosphodiesterase: 110991018; retinal rod rhodopsin-sensitive cGMP 3',5'-cyclic phosphodiesterase subunit delta: pde6d (110989839); high affinity cGMP-specific 3',5'-cyclic phosphodiesterase 9: 110978973, pde9a (110979413); cGMP-specific 3',5'-cyclic phosphodiesterase, invertebrate: 110982457; cGMP-dependent 3',5'-cyclic phosphodiesterase: 110976225; cAMP and cAMP-inhibited cGMP 3',5'-cyclic phosphodiesterase 10: 110974504, pde10a; cGMP-inhibited 3',5'-cyclic phosphodiesterase A: 110989096.
- P1,P3-Bis(5'-adenosyl) triphosphate => ADP. P1,P3-Bis(5'-adenosyl) triphosphate + H2O <=> ADP + AMP (R00187, EC 3.6.1.29). Catalysed by bis(5'-adenosyl)-triphosphatase: fhit (110974296).
- ITP => IDP. ITP + H2O <=> IDP + Orthophosphate (R00719, EC 3.6.1.5). Catalysed by apyrase: 110973950, 110973952, 110983083.
- IDP <=> ITP. ATP + IDP <=> ADP + ITP (R00722, EC 2.7.4.6). Catalysed by nucleoside-diphosphate kinase: 110976854, nme7, nme6; adenylate/nucleoside-diphosphate kinase: ak9.
- ITP => IMP. ITP + H2O <=> IMP + Diphosphate (R00720, EC 3.6.1.66). Catalysed by XTP/dITP diphosphohydrolase: itpa.
- IDP => IMP. IDP + H2O <=> IMP + Orthophosphate (R00961, EC 3.6.1.5, 3.6.1.6). Catalysed by apyrase: 110973950, 110973952, 110983083; ectonucleoside triphosphate diphosphohydrolase 5/6: 110981511; soluble calcium-activated nucleotidase 1: cant1; ectonucleoside triphosphate diphosphohydrolase 4: 110979908.
- ADP-ribose => D-Ribose 5-phosphate. ADP-ribose + H2O <=> AMP + D-Ribose 5-phosphate (R01054, EC 3.6.1.13, 3.6.1.53). Catalysed by manganese-dependent ADP-ribose/CDP-alcohol diphosphatase: 110978621, 110989831; ADP-ribose diphosphatase / 8-oxo-dGDP phosphatase / ADP-D-ribose pyrophosphorylase: nudt5 (110987738); ADP-ribose diphosphatase: 110984842.
- alpha-D-Ribose 1-phosphate <=> D-Ribose 5-phosphate (R01057, EC 5.4.2.2, 5.4.2.7). Catalysed by phosphoglucomutase: LOC110989373 (110989373); phosphoglucomutase / phosphopentomutase: 110979809.
- XTP => Xanthosine 5'-phosphate. XTP + H2O <=> Xanthosine 5'-phosphate + Diphosphate (R02720, EC 3.6.1.66). Catalysed by XTP/dITP diphosphohydrolase: itpa.
- dIDP <=> dITP. ATP + dIDP <=> ADP + dITP (R03530, EC 2.7.4.6). Catalysed by nucleoside-diphosphate kinase: 110976854, nme7, nme6; adenylate/nucleoside-diphosphate kinase: ak9.
- dITP => 2'-Deoxyinosine 5'-phosphate. dITP + H2O <=> 2'-Deoxyinosine 5'-phosphate + Diphosphate (R03531, EC 3.6.1.66). Catalysed by XTP/dITP diphosphohydrolase: itpa.
- Sulfate => Adenylyl sulfate. ATP + Sulfate <=> Diphosphate + Adenylyl sulfate (R00529, EC 2.7.7.4). Catalysed by 3'-phosphoadenosine 5'-phosphosulfate synthase: 110977502.
- Adenylyl sulfate => 3'-Phosphoadenylyl sulfate. ATP + Adenylyl sulfate <=> ADP + 3'-Phosphoadenylyl sulfate (R00509, EC 2.7.1.25). Catalysed by 3'-phosphoadenosine 5'-phosphosulfate synthase: 110977502.

[Compounds on the reference map, across all species]
ATP; ADP; CO2; Ammonia; AMP; GDP; Glycine; DNA; GTP; RNA; Glyoxylate; 3'-Phosphoadenylyl sulfate; Adenosine 3',5'-bisphosphate; Sulfate; L-Glutamine; ITP; Urea; IDP; D-Ribose 5-phosphate; 5-Phospho-alpha-D-ribose 1-diphosphate; IMP; dATP; GMP; Adenine; Carbamoyl phosphate; dADP; Oxalate; Adenosine; Adenylyl sulfate; Guanine; Hypoxanthine; dGTP; HCO3-; Inosine; ADP-ribose; Deoxyguanosine; dAMP; dGDP; dGMP; Urate; Xanthine; Guanosine; Allantoate; Deoxyadenosine; 3',5'-Cyclic AMP; (S)-Ureidoglycolate; alpha-D-Ribose 1-phosphate; Xanthosine 5'-phosphate; XTP; Oxalureate; 3',5'-Cyclic GMP; Guanosine 3',5'-bis(diphosphate); P1,P4-Bis(5'-adenosyl)tetraphosphate; P1,P4-Bis(5'-guanosyl) tetraphosphate; dIDP; dITP; 3'-AMP; Oxamate; Xanthosine; (S)-Ureidoglycine; (R)(-)-Allantoin; (S)-Allantoin; 2',3'-Cyclic AMP; N-Formiminoglycine; 5-Phosphoribosylamine; Aminoimidazole ribotide; Adenosine tetraphosphate; Inosine 5'-tetraphosphate; N6-(1,2-Dicarboxyethyl)-AMP; 5'-Phosphoribosylglycinamide; 5-Amino-4-imidazolecarboxyamide; 5'-Phosphoribosyl-N-formylglycinamide; P1,P4-Bis(5'-xanthosyl) tetraphosphate; Guanosine 3'-diphosphate 5'-triphosphate; 2-(Formamido)-N1-(5'-phosphoribosyl)acetamidine; 1-(5'-Phosphoribosyl)-5-amino-4-imidazolecarboxamide; 1-(5'-Phosphoribosyl)-5-formamido-4-imidazolecarboxamide; 1-(5-Phospho-D-ribosyl)-5-amino-4-imidazolecarboxylate; 1-(5'-Phosphoribosyl)-5-amino-4-(N-succinocarboxamide)-imidazole; 5-Aminoimidazole; Deoxyinosine; Urate-3-ribonucleoside; 5-Ureido-4-imidazole carboxylate; 5-Amino-4-imidazole carboxylate; Acetyl adenylate; Guanosine 3'-phosphate; 2',3'-Cyclic GMP; Imidazolone; 2'-Deoxyinosine 5'-phosphate; P1,P3-Bis(5'-adenosyl) triphosphate; 5'-Benzoylphosphoadenosine; 5'-Butyrylphosphoinosine; 5-Hydroxyisourate; 5-Hydroxy-2-oxo-4-ureido-2,5-dihydro-1H-imidazole-5-carboxylate; 5-Carboxyamino-1-(5-phospho-D-ribosyl)imidazole; N6-Succino-2-amino-2'-deoxyadenylate; dZMP; dZDP; dZTP; 8-Hydroxyadenine; 2,8-Dihydroxyadenine

[Modules complete in this genome]
- De novo purine biosynthesis, PRPP + glutamine => IMP (M00048)
- Adenine ribonucleotide biosynthesis, IMP => ADP,ATP (M00049)
- Guanine ribonucleotide biosynthesis, IMP => GDP,GTP (M00050)
- Deoxyribonucleotide biosynthesis, ADP/GDP/CDP/UDP => dATP/dGTP/dCTP/dUTP (M00053)
- PRPP biosynthesis, ribose-5P => PRPP (M00005)
- Guanine ribonucleotide degradation, GMP => Urate (M00959)
- Adenine ribonucleotide degradation, AMP => Urate (M00958)

[Related pathways]
- Pentose phosphate pathway; Arginine biosynthesis; Alanine, aspartate and glutamate metabolism; Glycine, serine and threonine metabolism; Histidine metabolism; Glyoxylate and dicarboxylate metabolism; Thiamine metabolism; Riboflavin metabolism; Folate biosynthesis
